One subsystem of EMBL GEMs Pseudomonas fulva 12 X, a genome-scale metabolic model of Pseudomonas fulva 12 X: 28 reactions and 20 genes.
The model file names no subsystems; reactions are grouped by the subsystem or pathway that their identifiers have in BiGG, VMH, KEGG or MetaCyc, so a group may be only a fragment of its pathway.

- H2O + Two disacharide linked murein units, tripeptide crosslinked tetrapeptide (A2pm->D-ala) (middle of chain) → Two linked disacharide tetrapeptide and tripeptide murein units (uncrosslinked, middle of chain) in the periplasm. Murein D,D-endopeptidase (murein3px4p) (periplasm), encoded by WP_013789268.1 or WP_013790959.1.
- Two linked disacharide tetrapeptide and tripeptide murein units (uncrosslinked, middle of chain) → N-Acetyl-D-glucosamine(anhydrous)N-Acetylmuramyl-tripeptide + N-Acetyl-D-glucosamine(anhydrous)N-Acetylmuramyl-tetrapeptide in the periplasm. Murein lytic transglycosylase (murein4p3p) (periplasm), encoded by WP_013790501.1 or WP_013792014.1 or WP_013792104.1 or WP_036986691.1 or WP_041706530.1.
- N-Acetyl-D-glucosamine(anhydrous)N-Acetylmuramyl-tripeptide [periplasm] + H+ [periplasm] → N-Acetyl-D-glucosamine(anhydrous)N-Acetylmuramyl-tripeptide [cytosol] + H+ [cytosol]. GlcNAc-anhMurNAc tripeptide transport in via proton symport (periplasm), encoded by WP_013792630.1.
- N-Acetyl-D-glucosamine(anhydrous)N-Acetylmuramyl-tripeptide + H2O → L-alanine-D-glutamate-meso-2,6-diaminoheptanedioate + N-Acetyl-D-glucosamine(anhydrous)N-Acetylmuramic acid in the cytosol. N-Acetyl-D-glucosamine(anhydrous)N-Acetylmuramyl-tripeptide amidase, encoded by WP_013789723.1.
- L-alanine-D-glutamate-meso-2,6-diaminoheptanedioate + ATP + UDP-N-acetylmuramate → ADP + H+ + Phosphate + UDP-N-acetylmuramoyl-L-alanyl-D-gamma-glutamyl-meso-2,6-diaminopimelate in the cytosol. UDP-N-acetylmuramate:L-alanyl-gamma-D-glutamyl-meso-diaminopimelate ligase, encoded by WP_013789859.1.
- N-Acetyl-D-glucosamine(anhydrous)N-Acetylmuramic acid + H2O → N-Acetyl-D-glucosamine + 1,6-anhydrous-N-Acetylmuramate in the cytosol. N-Acetyl-D-glucosamine(anhydrous)N-Acetylmuramyl beta -1,4-N-acetylglucosaminidase, encoded by WP_013792000.1.
- N-Acetyl-D-glucosamine + ATP → N-Acetyl-D-glucosamine 6-phosphate + ADP + H+ in the cytosol. N-acetylglucosamine kinase (EC 2.7.1.59), no gene assigned.
- 1,6-anhydrous-N-Acetylmuramate + ATP + H2O → N-acetylmuramate 6-phosphate + ADP + H+ in the cytosol. 1,6-anhydrous-N-Acetylmuramate kinase, encoded by WP_013789741.1.
- N-Acetyl-D-glucosamine(anhydrous)N-Acetylmuramyl-tripeptide + H2O → N-Acetyl-D-glucosamine + 1,6-anhydrous-N-Acetylmuramyl-tripeptide in the cytosol. N-Acetyl-D-glucosamine(anhydrous)N-Acetylmuramyl-tripeptide beta -1,4-N-acetylglucosaminidase, encoded by WP_013792000.1.
- 1,6-anhydrous-N-Acetylmuramyl-tripeptide + H2O → L-alanine-D-glutamate-meso-2,6-diaminoheptanedioate + 1,6-anhydrous-N-Acetylmuramate in the cytosol. Anhydrous-N-Acetylmuramyl-tripeptide amidase, encoded by WP_013789723.1.
- N-Acetyl-D-glucosamine(anhydrous)N-Acetylmuramyl-tetrapeptide + H2O → L-alanine-D-glutamate-meso-2,6-diaminoheptanedioate-D-alanine + N-Acetyl-D-glucosamine(anhydrous)N-Acetylmuramic acid in the periplasm. N-Acetyl-D-glucosamine(anhydrous)N-Acetylmuramyl-tetrapeptide amidase (periplasm), encoded by WP_027903241.1.
- N-Acetyl-D-glucosamine(anhydrous)N-Acetylmuramic acid [periplasm] + H+ [periplasm] → N-Acetyl-D-glucosamine(anhydrous)N-Acetylmuramic acid [cytosol] + H+ [cytosol]. GlcNAc-anhMurNAc transport in via proton symport (periplasm), encoded by WP_013792630.1.
- N-Acetyl-D-glucosamine(anhydrous)N-Acetylmuramyl-tetrapeptide [periplasm] + H+ [periplasm] → N-Acetyl-D-glucosamine(anhydrous)N-Acetylmuramyl-tetrapeptide [cytosol] + H+ [cytosol]. GlcNAc-anhMurNAc tetrapeptide transport in via proton symport (periplasm), encoded by WP_013792630.1.
- N-Acetyl-D-glucosamine(anhydrous)N-Acetylmuramyl-tetrapeptide + H2O → L-alanine-D-glutamate-meso-2,6-diaminoheptanedioate-D-alanine + N-Acetyl-D-glucosamine(anhydrous)N-Acetylmuramic acid in the cytosol. N-Acetyl-D-glucosamine(anhydrous)N-Acetylmuramyl-tetrapeptide amidase, encoded by WP_013789723.1.
- L-alanine-D-glutamate-meso-2,6-diaminoheptanedioate-D-alanine + H2O → L-alanine-D-glutamate-meso-2,6-diaminoheptanedioate + D-Alanine in the cytosol. Tetrapeptide L,D-carboxypeptidase, encoded by WP_013793109.1.
- L-alanine-D-glutamate-meso-2,6-diaminoheptanedioate-D-alanine + ATP + UDP-N-acetylmuramate → ADP + H+ + Phosphate + UDP-N-acetylmuramoyl-L-alanyl-D-gamma-glutamyl-meso-2,6-diaminopimelate-D-alanine in the cytosol. UDP-N-acetylmuramate:L-alanyl-gamma-D-glutamyl-meso-diaminopimelate-D-alanine ligase, encoded by WP_013789859.1.
- H2O + UDP-N-acetylmuramoyl-L-alanyl-D-gamma-glutamyl-meso-2,6-diaminopimelate-D-alanine → D-Alanine + UDP-N-acetylmuramoyl-L-alanyl-D-gamma-glutamyl-meso-2,6-diaminopimelate in the cytosol. UDP-N-acetylmuramoyl-L-alanyl-D-gamma-glutamyl-meso-2,6-diaminopimelate-D-alanine L,D-carboxypeptidase, encoded by WP_013793109.1.
- N-Acetyl-D-glucosamine(anhydrous)N-Acetylmuramyl-tetrapeptide + H2O → D-Alanine + N-Acetyl-D-glucosamine(anhydrous)N-Acetylmuramyl-tripeptide in the cytosol. N-Acetyl-D-glucosamine(anhydrous)N-Acetylmuramyl-tetrapeptide L,D-carboxypeptidase, encoded by WP_013793109.1.
- N-Acetyl-D-glucosamine(anhydrous)N-Acetylmuramyl-tetrapeptide + H2O → N-Acetyl-D-glucosamine + 1,6-anhydrous-N-Acetylmuramyl-tetrapeptide in the cytosol. N-Acetyl-D-glucosamine(anhydrous)N-Acetylmuramyl-tetrapeptide beta -1,4-N-acetylglucosaminidase, encoded by WP_013792000.1.
- 1,6-anhydrous-N-Acetylmuramyl-tetrapeptide + H2O → L-alanine-D-glutamate-meso-2,6-diaminoheptanedioate-D-alanine + 1,6-anhydrous-N-Acetylmuramate in the cytosol. Anhydrous-N-Acetylmuramyl-tetrapeptide amidase, encoded by WP_013789723.1.
- 1,6-anhydrous-N-Acetylmuramyl-tetrapeptide + H2O → D-Alanine + 1,6-anhydrous-N-Acetylmuramyl-tripeptide in the cytosol. Anhydrous-N-Acetylmuramyl-tetrapeptide L,D-carboxypeptidase, encoded by WP_013793109.1.
- H2O + Two disacharide linked murein units, pentapeptide crosslinked tetrapeptide (A2pm->D-ala) (middle of chain) → Two linked disacharide pentapeptide and tetrapeptide murein units (uncrosslinked, middle of chain) in the periplasm. Murein D,D-endopeptidase (murein5px4p) (periplasm), encoded by WP_013789268.1 or WP_013790959.1.
- H2O + Three disacharide linked murein units (tetrapeptide crosslinked tetrapeptide (A2pm->D-ala) & tetrapeptide corsslinked tetrapeptide (A2pm->D-ala)) (middle of chain) → Three disacharide linked murein units (tetrapeptide crosslinked tetrapeptide (A2pm->D-ala), one uncrosslinked tetrapaptide) (middle of chain) in the periplasm. Murein D,D-endopeptidase (murein4px4px4p) (periplasm), encoded by WP_013789268.1 or WP_013790959.1.
- Three disacharide linked murein units (tetrapeptide crosslinked tetrapeptide (A2pm->D-ala), one uncrosslinked tetrapaptide) (middle of chain) → N-Acetyl-D-glucosamine(anhydrous)N-Acetylmuramyl-tetrapeptide + Two disacharide linked murein units, tetrapeptide corsslinked tetrapeptide (A2pm->D-ala) (middle of chain) in the periplasm. Murein lytic transglycosylase (murein4px4p4p) (periplasm), encoded by WP_013790501.1 or WP_013792014.1 or WP_013792104.1 or WP_036986691.1 or WP_041706530.1.
- H2O + Two disacharide linked murein units, tetrapeptide corsslinked tetrapeptide (A2pm->D-ala) (middle of chain) → Two linked disacharide tetrapeptide murein units (uncrosslinked, middle of chain) in the periplasm. Murein D,D-endopeptidase (murein4px4p) (periplasm), encoded by WP_013789268.1 or WP_013790959.1.
- Two linked disacharide tetrapeptide murein units (uncrosslinked, middle of chain) → 2 N-Acetyl-D-glucosamine(anhydrous)N-Acetylmuramyl-tetrapeptide in the periplasm. Murein lytic transglycosylase (murein4p4p) (periplasm), encoded by WP_013790501.1 or WP_013792014.1 or WP_013792104.1 or WP_036986691.1 or WP_041706530.1.
- H2O + Two disacharide linked murein units, pentapeptide corsslinked tripeptide (A2pm->A2pm) (middle of chain) → Two linked disacharide pentapeptide and tripeptide murein units (uncrosslinked, middle of chain) in the periplasm. Murein L,D-endopeptidase (murein5px3p) (periplasm), encoded by WP_013789304.1 or WP_013789544.1 or WP_013791970.1 or WP_013792643.1 or WP_013792986.1 or WP_081470719.1.
- Two linked disacharide tripeptide murein units (uncrosslinked, middle of chain) → 2 N-Acetyl-D-glucosamine(anhydrous)N-Acetylmuramyl-tripeptide in the periplasm. Murein lytic transglycosylase (murein3p3p) (periplasm), encoded by WP_013790501.1 or WP_013792014.1 or WP_013792104.1 or WP_036986691.1 or WP_041706530.1.

Subsystem: Murein Recycling